One subsystem of Cricetulus griseus_GCF_000223135.1.seed (wupeng1998/PEAR), a genome-scale metabolic model of Cricetulus griseus: 43 reactions and 65 genes.
The model file names no subsystems; reactions are grouped by the subsystem or pathway that their identifiers have in BiGG, VMH, KEGG or MetaCyc, so a group may be only a fragment of its pathway.

- H+ [extracellular] + Adenosine [extracellular] <=> H+ [cytosol] + Adenosine [cytosol]. ADNt2r, encoded by XP_035317825.1.
- H2O [cytosol] + ATP [cytosol] + Pb [cytosol] => ADP [cytosol] + Phosphate [cytosol] + H+ [cytosol] + Pb [extracellular]. Lead (Pb+2) ABC transporter, encoded by XP_003504368.1 or XP_035314350.1 or XP_035313582.1 or XP_035313581.1 or XP_003503346.1 or XP_007644011.1 or XP_016832558.1 or XP_035298261.1 or XP_035312331.1 or XP_035312332.1 or XP_035312333.1 or XP_027294386.1.
- H+ [extracellular] + Deoxyuridine [extracellular] <=> H+ [cytosol] + Deoxyuridine [cytosol]. deoxyuridine transport in via proton symport (periplasm), encoded by XP_035317825.1.
- PPi [cytosol] + H+ [cytosol] => PPi [extracellular] + H+ [extracellular]. phosphate ABC transporter permease protein, encoded by NP_001230941.1.
- H2O [cytosol] + ATP [cytosol] + Cd2+ [cytosol] => ADP [cytosol] + Phosphate [cytosol] + H+ [cytosol] + Cd2+ [extracellular]. Cadmium-translocating P-type ATPase (EC 3.6.3.3, 3.6.3.46, 3.A.3.-.-), encoded by XP_003504368.1 or XP_035314350.1 or XP_035313582.1 or XP_035313581.1 or XP_003503346.1 or XP_007644011.1 or XP_016832558.1 or XP_035298261.1 or XP_035312331.1 or XP_035312332.1 or XP_035312333.1 or XP_027294386.1.
- H+ [extracellular] + Inosine [extracellular] <=> H+ [cytosol] + Inosine [cytosol]. INSt2r, encoded by XP_035317825.1.
- H2O [cytosol] => H2O [extracellular]. H2Ot5, encoded by XP_003507890.1 or XP_003514369.3 or XP_003503971.1 or XP_003506228.1 or XP_003507885.1 or XP_003502272.1.
- L-Glutamate [extracellular] + Na+ [extracellular] <=> L-Glutamate [cytosol] + Na+ [cytosol]. Na+/glutamate symport, encoded by XP_027295031.2 or XP_035296982.1.
- L-Glutamate [extracellular] + H+ [extracellular] <=> L-Glutamate [cytosol] + H+ [cytosol]. GLUt2, encoded by XP_027295031.2 or XP_035296982.1.
- H+ [extracellular] + Cytidine [extracellular] <=> H+ [cytosol] + Cytidine [cytosol]. Transport of cytidine, extracellular, encoded by XP_035317825.1.
- NADH [cytosol] + NADP [cytosol] + 2 H+ [extracellular] <=> NAD [cytosol] + NADPH [cytosol] + 2 H+ [cytosol]. NAD(P) transhydrogenase (periplasm) (EC 1.6.1.1), encoded by XP_007643642.1 or XP_016832382.1 or XP_016832386.1 or XP_016832383.1 or XP_003515231.3 or XP_007606122.1 or XP_007643642.1 or XP_016832382.1 or XP_016832386.1 or XP_016832383.1.
- H+ [extracellular] + Thymidine [extracellular] <=> H+ [cytosol] + Thymidine [cytosol]. Transport of thymidine, extracellular, encoded by XP_035317825.1.
- 0.5 O2 [cytosol] + 2.5 H+ [cytosol] + Ubiquinol-8 [cytosol] => H2O [cytosol] + 2.5 H+ [extracellular] + Ubiquinone-8 [cytosol]. cytochrome oxidase bo3 (ubiquinol-8: 2.5 protons), encoded by XP_003510909.2 and XP_016836427.1 and YP_537131.1.
- H+ [extracellular] + Deoxyadenosine [extracellular] <=> H+ [cytosol] + Deoxyadenosine [cytosol]. Transport of deoxyadenosine, extracellular, encoded by XP_035317825.1.
- H+ [extracellular] + Uridine [extracellular] <=> H+ [cytosol] + Uridine [cytosol]. Uridine permease, encoded by XP_035317825.1.
- H+ [extracellular] + Deoxycytidine [extracellular] <=> H+ [cytosol] + Deoxycytidine [cytosol]. Transport of deoxycytidine, extracellular, encoded by XP_035317825.1.
- L-Aspartate [extracellular] + H+ [extracellular] <=> L-Aspartate [cytosol] + H+ [cytosol]. Aspartate-H+ symport, encoded by XP_027295031.2 or XP_035296982.1.
- H+ [extracellular] + Deoxyguanosine [extracellular] <=> H+ [cytosol] + Deoxyguanosine [cytosol]. deoxyguanosine transport in via proton symport (periplasm), encoded by XP_035317825.1.
- NADH [cytosol] + 4.5 H+ [cytosol] + Ubiquinone-8 [cytosol] <=> NAD [cytosol] + 3.5 H+ [extracellular] + Ubiquinol-8 [cytosol]. NADH dehydrogenase (ubiquinone-8 & 3.5 protons) (EC 1.6.5.3), encoded by XP_003497374.1 and YP_537128.1 and YP_537119.1 and XP_016833292.1 and XP_003509972.1 and (XP_007641384.1 or XP_035311873.1) and (XP_035316679.1 or XP_016834942.1 or XP_035316678.1 or XP_035316680.1 or XP_007648758.1 or XP_016834941.1 or XP_003509967.1) and (XP_035315698.1 or XP_007647215.2 or XP_007647216.2) and YP_537129.1 and (XP_003502158.1 or XP_007648154.1).
- H+ [extracellular] + Deoxyinosine [extracellular] <=> H+ [cytosol] + Deoxyinosine [cytosol]. deoxyinosine transport in via proton symport (periplasm), encoded by XP_035317825.1.
- Phosphate [cytosol] + H+ [cytosol] => Phosphate [extracellular] + H+ [extracellular]. Inorganic phosphate transporter (EC 2.A.20.-.-), encoded by NP_001230941.1.
- Mn2+ [extracellular] + H+ [extracellular] => Mn2+ [cytosol] + H+ [cytosol]. manganese transport in via proton symport (EC 2.A.55.-.-), encoded by XP_027295990.2.
- H2O [cytosol] + ATP [cytosol] + Hg2+ [cytosol] => ADP [cytosol] + Phosphate [cytosol] + H+ [cytosol] + Hg2+ [extracellular]. Mercury (Hg+2) ABC transporter (periplasm), encoded by XP_003504368.1 or XP_035314350.1 or XP_035313582.1 or XP_035313581.1 or XP_003503346.1 or XP_007644011.1 or XP_016832558.1 or XP_035298261.1 or XP_035312331.1 or XP_035312332.1 or XP_035312333.1 or XP_027294386.1.
- Phosphate [extracellular] + 3 Na+ [extracellular] <=> Phosphate [cytosol] + 3 Na+ [cytosol]. phosphate transport in/out via three Na+ symporter (EC 2.A.58.-.-), encoded by XP_035293354.1 or XP_035292606.1 or XP_035301113.1 or XP_035293355.1.
- 0.5 O2 [cytosol] + 2 H+ [cytosol] + Menaquinol 8 [cytosol] => H2O [cytosol] + 2 H+ [extracellular] + Menaquinone 8 [cytosol]. cytochrome oxidase bd (menaquinol-8: 2 protons) (periplasm), encoded by YP_537131.1 or XP_003510909.2 or XP_016836427.1.
- 0.5 O2 [cytosol] + 6 H+ [cytosol] + 2 Cytochrome c2+ [cytosol] => H2O [cytosol] + 4 H+ [extracellular] + 2 Cytochrome c3+ [cytosol]. cytochrome-c oxidase (H+/e- = 2) (EC 1.9.3.1), encoded by YP_537121.1 and YP_537122.1 and YP_537125.1.
- H+ [cytosol] + 2 Cl- [extracellular] <=> H+ [extracellular] + 2 Cl- [cytosol]. Chloride/proton antiport, encoded by XP_007631557.1 or XP_003498840.1 or XP_003498841.1 or XP_007631572.1 or XP_003498838.1 or XP_035305255.1.
- H2O [cytosol] + ATP [cytosol] + Mg [extracellular] => ADP [cytosol] + Phosphate [cytosol] + H+ [cytosol] + Mg [cytosol]. Mg2+-importing ATPase (EC 3.6.3.2, 7.2.2.m), no gene assigned.
- H2O [cytosol] + ATP [cytosol] + fe3 [extracellular] => ADP [cytosol] + Phosphate [cytosol] + H+ [cytosol] + fe3 [cytosol]. ATP phosphohydrolase (ferric-ion-transporting) (EC 3.6.3.30, 7.2.2.e), no gene assigned.
- O2 [extracellular] <=> O2 [cytosol]. O2 transport via diffusion, no gene assigned.
- Methanol [extracellular] <=> Methanol [cytosol]. Methanol diffusion, no gene assigned.
- CO2 [extracellular] <=> CO2 [cytosol]. CO2 transporter via diffusion, no gene assigned.
- Ca2+ [extracellular] + H+ [cytosol] => Ca2+ [cytosol] + H+ [extracellular]. calcium transport in/out via proton antiporter (EC 2.A.19.-.-), no gene assigned.
- H2O [cytosol] + ATP [cytosol] + Zn2+ [extracellular] => ADP [cytosol] + Phosphate [cytosol] + Zn2+ [cytosol] + H+ [cytosol]. zinc transport via ABC system (EC 3.A.1.15.-, 7.2.2.s), no gene assigned.
- H2O [cytosol] + ATP [cytosol] + K+ [extracellular] => ADP [cytosol] + Phosphate [cytosol] + H+ [cytosol] + K+ [cytosol]. K(+)-importing ATPase (EC 3.6.3.10, 3.6.3.12, 7.2.2.d), no gene assigned.
- Co2+ [extracellular] => Co2+ [cytosol]. cobalt (Co+2) transport via diffusion (extracellular to periplasm), no gene assigned.
- D-Glucose [extracellular] + Phosphoenolpyruvate [cytosol] => Pyruvate [cytosol] + D-glucose-6-phosphate [cytosol]. D-glucose transport via PEP:Pyr PTS, no gene assigned.
- 2 H+ [cytosol] + Mg [extracellular] => 2 H+ [extracellular] + Mg [cytosol]. magnesium (Mg+2) transport in/out via proton antiport (periplasm), no gene assigned.
- H+ [extracellular] + Fe2+ [extracellular] => H+ [cytosol] + Fe2+ [cytosol]. Transport of Fe2+, no gene assigned.
- H2O [cytosol] + ATP [cytosol] + Cu2+ [extracellular] => ADP [cytosol] + Phosphate [cytosol] + Cu2+ [cytosol] + H+ [cytosol]. Copper transport via ABC system, encoded by XP_003504368.1 or XP_035314350.1 or XP_035313582.1 or XP_035313581.1 or XP_003503346.1 or XP_007644011.1 or XP_016832558.1 or XP_035298261.1 or XP_035312331.1 or XP_035312332.1 or XP_035312333.1 or XP_027294386.1.
- H2O [cytosol] + ATP [cytosol] + Cu2+ [cytosol] => ADP [cytosol] + Phosphate [cytosol] + Cu2+ [extracellular] + H+ [cytosol]. Copper-transporting ATPase (EC 3.6.3.-, 3.6.3.4, 3.A.3.-.-), encoded by XP_003504368.1 or XP_035314350.1 or XP_035313582.1 or XP_035313581.1 or XP_003503346.1 or XP_007644011.1 or XP_016832558.1 or XP_035298261.1 or XP_035312331.1 or XP_035312332.1 or XP_035312333.1 or XP_027294386.1.
- cytochrome-aa-red [cytosol] + 0.5 O2 [cytosol] + 4 H+ [cytosol] => cytochrome-aa-ox [cytosol] + H2O [cytosol] + 2 H+ [extracellular]. cytochrome-aa oxidase (2 protons translocated), no gene assigned.
- Menaquinol 8 [cytosol] + cytochrome-aa-ox [cytosol] => 2 H+ [extracellular] + Menaquinone 8 [cytosol] + cytochrome-aa-red [cytosol]. cytochrome-aa reductase (menaquinol: 2 protons), no gene assigned.

Subsystem: Transport